Organism: Tarenaya hassleriana
Source: MapMan bin assignment (PLAZA 5.0)

Plastidial pyruvate kinase (5):
THA.LOC104798471, THA.LOC104808583, THA.LOC104814428, THA.LOC104822803, THA.LOC104825124

Plastidial pyruvate dehydrogenase complex (9):
THA.LOC104814305, THA.LOC104825902, THA.LOC104805952, THA.LOC104820298, THA.LOC104812671, THA.LOC104825703, THA.LOC104801350, THA.LOC104813373, THA.LOC104821792

Plastidial synthetase (3):
THA.LOC104809015 THA.LOC104809016 THA.LOC104815254

Decarboxylase (1):
THA.LOC104812977

MapMan bin: Lipid metabolism > fatty acid biosynthesis > acetyl-CoA generation
Identifier: 5.1.2
Parent bin: Lipid metabolism > fatty acid biosynthesis
Child terms with annotated genes: Lipid metabolism > fatty acid biosynthesis > acetyl-CoA generation > plastidial pyruvate kinase (5); Lipid metabolism > fatty acid biosynthesis > acetyl-CoA generation > plastidial pyruvate dehydrogenase complex (9); Lipid metabolism > fatty acid biosynthesis > acetyl-CoA generation > plastidial acetyl-CoA synthetase (3); Lipid metabolism > fatty acid biosynthesis > acetyl-CoA generation > malonyl-CoA decarboxylase (1)
